External stimuli response > symbiont > lipid biosynthesis > glycerol-3-phosphate acyl transferase (RAM2)
Aquilegia oxysepala, MapMan bin assignment (PLAZA 5.0)

Identifier: 26.10.3.2
Parent bin: External stimuli response > symbiont > lipid biosynthesis

Genes assigned to this bin (1):
- Aqoxy3G00830
